Carbohydrate-Binding Module family CBM81
========================================

CAZy family.
Activities in Family: Small family of modules of approx. 100 residues, appended to GH5_2 enzymes. So far found exclusively in a few gammaproteobacteria. The CBM81 from an uncultivated species was shown to have binding affinity for β-1,4-, β-1,3,-glucans, xyloglucan, avicel and cellooligosaccharides.
Note: Created after Campos et al. (2016) PMID=27621314

Characterized enzymes:
endo-β-1,4-glucanase 5H (Sde_3237) (processive) (Cel5H), EC 3.2.1.4 - Saccharophagus degradans 2-40; GenBank ABD82494.1; UniProt Q21FN5
cellulase (CelMytB), EC 3.2.1.4 - Saccharophagus sp. Myt-1; GenBank BAM21527.1
cellulase (CelE1), EC 3.2.1.4 - uncultured bacterium; GenBank AHA42547.2; PDB 5KLE, 5KLF